Organism: Pasteurella felis. Proteins placed by automatic annotation (unreviewed entries).

Sub-pathway: L-seryl-tRNA(Sec) from L-serine and tRNA(Sec)
Step 1 of 1: serine--tRNA ligase (EC 6.1.1.11). Genes: serS (B0188_05345, A0A1T0B1L9)
  tRNA(Ser) + L-serine + ATP = L-seryl-tRNA(Ser) + AMP + diphosphate + H(+) [RHEA:12292]
  tRNA(Sec) + L-serine + ATP = L-seryl-tRNA(Sec) + AMP + diphosphate + H(+) [RHEA:42580]

Sub-pathway: selenocysteinyl-tRNA(Sec) from L-seryl-tRNA(Sec) (bacterial route)
Step 1 of 1: L-seryl-tRNA(Sec) selenium transferase (EC 2.9.1.1). Genes: selA (B0188_02205, A0A1T0B9B5)
  L-seryl-tRNA(Sec) + selenophosphate + H(+) = L-selenocysteinyl-tRNA(Sec) + phosphate [RHEA:22728]

Pathway: selenocysteinyl-tRNA(Sec) biosynthesis (aminoacyl-trna biosynthesis) in Pasteurella felis.
